# Protein biosynthesis > ribosome biogenesis > large ribosomal subunit (LSU) > LSU processome > pre-60S ribosomal subunit nuclear export > export factor (ARX1)

Organism: Prasinoderma coloniale
Source: MapMan bin assignment (PLAZA 5.0)

Genes assigned to this bin (1):
- PRCOL_00001122

Identifier: 17.1.2.2.2.2
Parent bin: Protein biosynthesis > ribosome biogenesis > large ribosomal subunit (LSU) > LSU processome > pre-60S ribosomal subunit nuclear export
